L-arginine biosynthesis in Catenulispora acidiphila DSM 44928

Class: Amino-acid biosynthesis. Proteins placed by automatic annotation (unreviewed entries).

Sub-pathway: N(2)-acetyl-L-ornithine from L-glutamate
Step 1 of 4: amino-acid N-acetyltransferase (EC 2.3.1.1); glutamate N-acetyltransferase (EC 2.3.1.35). Genes: argJ (Caci_5470, C7Q9I3)
  L-glutamate + acetyl-CoA = N-acetyl-L-glutamate + CoA + H(+) [RHEA:24292]
  N(2)-acetyl-L-ornithine + L-glutamate = N-acetyl-L-glutamate + L-ornithine [RHEA:15349]
Step 2 of 4: acetylglutamate kinase (EC 2.7.2.8). Genes: argB (Caci_5469, C7Q9I2)
  N-acetyl-L-glutamate + ATP = N-acetyl-L-glutamyl 5-phosphate + ADP [RHEA:14629]
Step 3 of 4: N-acetyl-gamma-glutamyl-phosphate reductase (EC 1.2.1.38). Genes: argC (Caci_5471, C7Q9I4), argC (Caci_6304, C7QK84)
  N-acetyl-L-glutamate 5-semialdehyde + phosphate + NADP(+) = N-acetyl-L-glutamyl 5-phosphate + NADPH + H(+) [RHEA:21588]
Step 4 of 4: acetylornithine transaminase (EC 2.6.1.11). Genes: argD (Caci_5468, C7Q9I1)
  N(2)-acetyl-L-ornithine + 2-oxoglutarate = N-acetyl-L-glutamate 5-semialdehyde + L-glutamate [RHEA:18049]

Sub-pathway: carbamoyl phosphate from bicarbonate
Step 1 of 1: carbamoyl-phosphate synthase (glutamine-hydrolyzing) (EC 6.3.5.5). Genes: carA (Caci_2404, C7PVT0)
  hydrogencarbonate + L-glutamine + 2 ATP + H2O = carbamoyl phosphate + L-glutamate + 2 ADP + phosphate + 2 H(+) [RHEA:18633]
  L-glutamine + H2O = L-glutamate + NH4(+) [RHEA:15889]
Step 1 of 1: carbamoyl-phosphate synthase (glutamine-hydrolyzing) (EC 6.3.5.5); carbamoyl-phosphate synthase (ammonia) (EC 6.3.4.16). Genes: carB (Caci_2405, C7PVT1)
  hydrogencarbonate + L-glutamine + 2 ATP + H2O = carbamoyl phosphate + L-glutamate + 2 ADP + phosphate + 2 H(+) [RHEA:18633]
  hydrogencarbonate + NH4(+) + 2 ATP = carbamoyl phosphate + 2 ADP + phosphate + 2 H(+) [RHEA:18029]

Sub-pathway: L-arginine from L-ornithine and carbamoyl phosphate
Step 2 of 3: argininosuccinate synthase (EC 6.3.4.5). Genes: argG (Caci_8647, C7Q0D0)
  L-citrulline + L-aspartate + ATP = 2-(N(omega)-L-arginino)succinate + AMP + diphosphate + H(+) [RHEA:10932]
Step 3 of 3: argininosuccinate lyase (EC 4.3.2.1). Genes: argH (Caci_5465, C7Q9H8)
  2-(N(omega)-L-arginino)succinate = fumarate + L-arginine [RHEA:24020]

Not placed at a step:
Other members. Genes: argR (Caci_5466, C7Q9H9)
